Phosphatidylethanolamine biosynthesis in Streptomyces xanthii

Class: Phospholipid metabolism. Proteins placed by automatic annotation (unreviewed entries).

Sub-pathway: phosphatidylethanolamine from CDP-diacylglycerol
Step 2 of 2: phosphatidylserine decarboxylase (EC 4.1.1.65). Genes: psd (IAG42_06425, A0A7H1B3J4)
  a 1,2-diacyl-sn-glycero-3-phospho-L-serine + H(+) = a 1,2-diacyl-sn-glycero-3-phosphoethanolamine + CO2 [RHEA:20828]
